Amino sugar and nucleotide sugar metabolism - Daphnia pulex (common water flea)
KEGG pathway dpx00520
Organism: Daphnia pulex (common water flea) (Eukaryotes > Animals > other Arthropods > Crustaceans)
Genes are placed on KEGG's reference pathway by orthology. The organism may not use every step.
Class: Metabolism > Glycan biosynthesis and metabolism

## UDP-Glc biosynthesis, Glc => UDP-Glc (module M00549, complete in this genome)
(1) alpha-D-Glucose => alpha-D-Glucose 6-phosphate. ATP + alpha-D-Glucose <=> ADP + alpha-D-Glucose 6-phosphate (R01786, EC 2.7.1.1). Catalysed by hexokinase: DAPPUDRAFT_300056, DAPPUDRAFT_307951.
(2) alpha-D-Glucose 6-phosphate <=> D-Glucose 1-phosphate. D-Glucose 1-phosphate <=> alpha-D-Glucose 6-phosphate (R00959, EC 5.4.2.2). Catalysed by phosphoglucomutase: DAPPUDRAFT_302108; phosphoglucomutase / phosphopentomutase: DAPPUDRAFT_314497.
(3) D-Glucose 1-phosphate <=> UDP-glucose. UTP + D-Glucose 1-phosphate <=> Diphosphate + UDP-glucose (R00289, EC 2.7.7.9). Catalysed by UTP--glucose-1-phosphate uridylyltransferase: DAPPUDRAFT_218498.

## UDP-GlcNAc biosynthesis, GlcNAc => UDP-GlcNAc (module M01003, complete in this genome)
(1) N-Acetyl-D-glucosamine => N-Acetyl-D-glucosamine 6-phosphate. ATP + N-Acetyl-D-glucosamine <=> ADP + N-Acetyl-D-glucosamine 6-phosphate (R01201, EC 2.7.1.59). Catalysed by N-acetylglucosamine kinase: DAPPUDRAFT_307522.
(2) N-Acetyl-D-glucosamine 6-phosphate <=> N-Acetyl-alpha-D-glucosamine 1-phosphate (R08193, EC 5.4.2.3). Catalysed by phosphoacetylglucosamine mutase: DAPPUDRAFT_306844.
(3) N-Acetyl-alpha-D-glucosamine 1-phosphate => UDP-N-acetyl-alpha-D-glucosamine. UTP + N-Acetyl-alpha-D-glucosamine 1-phosphate <=> Diphosphate + UDP-N-acetyl-alpha-D-glucosamine (R00416, EC 2.7.7.23). Catalysed by UDP-N-acetylglucosamine/UDP-N-acetylgalactosamine diphosphorylase: DAPPUDRAFT_130439.

## GDP-Man biosynthesis, Man => GDP-Man (module M01015, complete in this genome)
(1) D-Mannose => D-Mannose 6-phosphate. ATP + D-Mannose <=> ADP + D-Mannose 6-phosphate (R01326, EC 2.7.1.1). Catalysed by hexokinase: DAPPUDRAFT_300056, DAPPUDRAFT_307951.
(2) D-Mannose 6-phosphate <=> D-Mannose 1-phosphate (R01818, EC 5.4.2.8). Catalysed by phosphomannomutase: DAPPUDRAFT_299547, DAPPUDRAFT_69879.
(3) D-Mannose 1-phosphate <=> GDP-mannose. GTP + D-Mannose 1-phosphate <=> Diphosphate + GDP-mannose (R00885, EC 2.7.7.13). Catalysed by mannose-1-phosphate guanylyltransferase: DAPPUDRAFT_101964, DAPPUDRAFT_191301.

## UDP-Gal biosynthesis, Gal => UDP-Gal (module M00554, complete in this genome)
(1) alpha-D-Galactose => alpha-D-Galactose 1-phosphate. ATP + alpha-D-Galactose <=> ADP + alpha-D-Galactose 1-phosphate (R01092, EC 2.7.1.6). Catalysed by galactokinase: DAPPUDRAFT_299784.
(2) alpha-D-Galactose 1-phosphate <=> UDP-alpha-D-galactose. UDP-glucose + alpha-D-Galactose 1-phosphate <=> D-Glucose 1-phosphate + UDP-alpha-D-galactose (R00955, EC 2.7.7.12). Catalysed by UDPglucose--hexose-1-phosphate uridylyltransferase: DAPPUDRAFT_187801.

## GDP-L-Fuc biosynthesis, L-Fuc => GDP-L-Fuc (module M01001, complete in this genome)
(1) L-Fucose => L-Fucose 1-phosphate. ATP + L-Fucose <=> ADP + L-Fucose 1-phosphate (R03161, EC 2.7.1.52). Catalysed by fucokinase: DAPPUDRAFT_202910.
(2) L-Fucose 1-phosphate <=> GDP-L-fucose. GTP + L-Fucose 1-phosphate <=> Diphosphate + GDP-L-fucose (R01951, EC 2.7.7.30). Catalysed by fucose-1-phosphate guanylyltransferase: DAPPUDRAFT_309524.

## UDP-Xyl/L-Ara biosynthesis, UDP-Glc => UDP-Xyl => UDP-L-Ala (module M00997, partly present)
(1) UDP-glucose => UDP-glucuronate. UDP-glucose + H2O + 2 NAD+ <=> UDP-glucuronate + 2 NADH + 2 H+ (R00286, EC 1.1.1.22). Catalysed by UDPglucose 6-dehydrogenase: DAPPUDRAFT_306816.
(2) UDP-glucuronate => UDP-D-xylose. UDP-glucuronate <=> UDP-D-xylose + CO2 (R01384, EC 4.1.1.35). Catalysed by UDP-glucuronate decarboxylase: DAPPUDRAFT_304366.
(3) UDP-D-xylose <=> UDP-L-arabinose. Reaction R01473. No gene is listed for this step.

## Further reactions
  D-Fructose 6-phosphate => D-Glucosamine 6-phosphate. L-Glutamine + D-Fructose 6-phosphate <=> L-Glutamate + D-Glucosamine 6-phosphate (R00768, EC 2.6.1.16). Catalysed by glutamine---fructose-6-phosphate transaminase (isomerizing): DAPPUDRAFT_329474.
  N-Acetyl-alpha-D-galactosamine 1-phosphate <=> UDP-N-acetyl-D-galactosamine. UTP + N-Acetyl-alpha-D-galactosamine 1-phosphate <=> Diphosphate + UDP-N-acetyl-D-galactosamine (R10183, EC 2.7.7.83). Catalysed by UDP-N-acetylglucosamine/UDP-N-acetylgalactosamine diphosphorylase: DAPPUDRAFT_130439.
  D-Fructose 6-phosphate <=> D-Mannose 6-phosphate. D-Mannose 6-phosphate <=> D-Fructose 6-phosphate (R00772, EC 5.3.1.8). Catalysed by mannose-6-phosphate isomerase: DAPPUDRAFT_128126.
  UDP-glucose <=> UDP-alpha-D-galactose (R00291, EC 5.1.3.2). Catalysed by UDP-glucose 4-epimerase: DAPPUDRAFT_305695, DAPPUDRAFT_315823.
  D-Glucosamine 6-phosphate => D-Fructose 6-phosphate. D-Glucosamine 6-phosphate + H2O <=> D-Fructose 6-phosphate + Ammonia (R00765, EC 3.5.99.6). Catalysed by glucosamine-6-phosphate deaminase: DAPPUDRAFT_230426.
  UDP-N-acetyl-alpha-D-glucosamine => Chitin. UDP-N-acetyl-alpha-D-glucosamine + Chitin <=> UDP + Chitin (R02335, EC 2.4.1.16). Catalysed by chitin synthase: DAPPUDRAFT_306008, DAPPUDRAFT_318323, DAPPUDRAFT_51536.
  Chitin => N-Acetyl-D-glucosamine. Chitin + H2O <=> N-Acetyl-D-glucosamine + Chitin (R01206, EC 3.2.1.14). Catalysed by chitinase: DAPPUDRAFT_189897, DAPPUDRAFT_194525, DAPPUDRAFT_194610, DAPPUDRAFT_220226, DAPPUDRAFT_232075, DAPPUDRAFT_232076, DAPPUDRAFT_235148, DAPPUDRAFT_304901, DAPPUDRAFT_306550, DAPPUDRAFT_307182, DAPPUDRAFT_310112, DAPPUDRAFT_311586, DAPPUDRAFT_315266, DAPPUDRAFT_315267, DAPPUDRAFT_315478, DAPPUDRAFT_315516, DAPPUDRAFT_32131, DAPPUDRAFT_39671, DAPPUDRAFT_41889, DAPPUDRAFT_48891, DAPPUDRAFT_52405, DAPPUDRAFT_52904.
  N-Acetyl-D-glucosamine 6-phosphate => D-Glucosamine 6-phosphate. N-Acetyl-D-glucosamine 6-phosphate + H2O <=> D-Glucosamine 6-phosphate + Acetate (R02059, EC 3.5.1.25). Catalysed by N-acetylglucosamine-6-phosphate deacetylase: DAPPUDRAFT_307072.
  D-Glucosamine => D-Glucosamine 6-phosphate. ATP + D-Glucosamine <=> ADP + D-Glucosamine 6-phosphate (R01961, EC 2.7.1.1). Catalysed by hexokinase: DAPPUDRAFT_300056, DAPPUDRAFT_307951.
  Chitin => Chitobiose. Chitin + H2O <=> Chitobiose + Chitin (R02334, EC 3.2.1.14). Catalysed by chitinase: DAPPUDRAFT_189897, DAPPUDRAFT_194525, DAPPUDRAFT_194610, DAPPUDRAFT_220226, DAPPUDRAFT_232075, DAPPUDRAFT_232076, DAPPUDRAFT_235148, DAPPUDRAFT_304901, DAPPUDRAFT_306550, DAPPUDRAFT_307182, DAPPUDRAFT_310112, DAPPUDRAFT_311586, DAPPUDRAFT_315266, DAPPUDRAFT_315267, DAPPUDRAFT_315478, DAPPUDRAFT_315516, DAPPUDRAFT_32131, DAPPUDRAFT_39671, DAPPUDRAFT_41889, DAPPUDRAFT_48891, DAPPUDRAFT_52405, DAPPUDRAFT_52904.
  Chitobiose => N-Acetyl-D-glucosamine. Chitobiose + H2O <=> 2 N-Acetyl-D-glucosamine (R00022, EC 3.2.1.52). Catalysed by hexosaminidase: DAPPUDRAFT_101206, DAPPUDRAFT_220035, DAPPUDRAFT_262096, DAPPUDRAFT_309875, DAPPUDRAFT_330050, DAPPUDRAFT_337961, DAPPUDRAFT_50325.
  alpha-D-Glucose 6-phosphate <=> beta-D-Fructose 6-phosphate (R02740, EC 5.3.1.9). Catalysed by glucose-6-phosphate isomerase: DAPPUDRAFT_302344.
  alpha-D-Glucose 6-phosphate <=> D-Fructose 6-phosphate (R13199, EC 5.3.1.9). Catalysed by glucose-6-phosphate isomerase: DAPPUDRAFT_302344.
  D-Fructose => D-Fructose 6-phosphate. ATP + D-Fructose <=> ADP + D-Fructose 6-phosphate (R00760, EC 2.7.1.1). Catalysed by hexokinase: DAPPUDRAFT_300056, DAPPUDRAFT_307951.
  N-Acetyl-D-galactosamine => N-Acetyl-alpha-D-galactosamine 1-phosphate. N-Acetyl-D-galactosamine + ATP <=> N-Acetyl-alpha-D-galactosamine 1-phosphate + ADP (R08967, EC 2.7.1.157). Catalysed by N-acetylgalactosamine kinase: DAPPUDRAFT_305622.

## Modules complete in this genome
  UDP-Glc biosynthesis, Glc => UDP-Glc (M00549)
  UDP-Gal biosynthesis, Gal => UDP-Gal (M00554)
  UDP-GlcNAc biosynthesis, GlcNAc => UDP-GlcNAc (M01003)
  GDP-Man biosynthesis, Man => GDP-Man (M01015)
  GDP-L-Fuc biosynthesis, L-Fuc => GDP-L-Fuc (M01001)
  GDP-Man biosynthesis, Fru-6P => GDP-Man (M01000)
